# Glyoxylate and dicarboxylate metabolism - Ramlibacter tataouinensis
KEGG pathway rta00630
Organism: Ramlibacter tataouinensis (Prokaryotes > Bacteria > Betaproteobacteria > Ramlibacter)
Genes are placed on KEGG's reference pathway by orthology. The organism may not use every step.
Class: Metabolism > Carbohydrate metabolism

Glyoxylate cycle (module M00012, complete in this genome):
(1) Acetyl-CoA + Oxaloacetate <=> Citrate. Citrate + CoA <=> Acetyl-CoA + H2O + Oxaloacetate (R00351, EC 2.3.3.1). Catalysed by citrate synthase: gltA (Rta_28130).
(2) Citrate <=> cis-Aconitate. Citrate <=> cis-Aconitate + H2O (R01325, EC 4.2.1.3). Catalysed by aconitate hydratase 2 / 2-methylisocitrate dehydratase: acnB (Rta_28030); aconitate hydratase A / 2-methylisocitrate dehydratase: acnA (Rta_27960).
(3) cis-Aconitate <=> Isocitrate. Isocitrate <=> cis-Aconitate + H2O (R01900, EC 4.2.1.3). Catalysed by aconitate hydratase 2 / 2-methylisocitrate dehydratase: acnB; aconitate hydratase A / 2-methylisocitrate dehydratase: acnA.
(4) Isocitrate => Glyoxylate. Isocitrate <=> Succinate + Glyoxylate (R00479, EC 4.1.3.1). Catalysed by isocitrate/methylisocitrate lyase: aceA (Rta_23660).
(5) Acetyl-CoA + Glyoxylate <=> (S)-Malate. (S)-Malate + CoA <=> Acetyl-CoA + H2O + Glyoxylate (R00472, EC 2.3.3.9). Catalysed by malate synthase: glcB (Rta_02700).
(6) (S)-Malate <=> Oxaloacetate. (S)-Malate + NAD+ <=> Oxaloacetate + NADH + H+ (R00342, EC 1.1.1.37). Catalysed by malate dehydrogenase: Rta_28060.

Photorespiration (module M00532, partly present):
(1) D-Ribulose 1,5-bisphosphate => 2-Phosphoglycolate + 3-Phospho-D-glycerate. Reaction R03140. No gene is listed for this step.
(2) 2-Phosphoglycolate => Glycolate. 2-Phosphoglycolate + H2O <=> Glycolate + Orthophosphate (R01334, EC 3.1.3.18). Catalysed by phosphoglycolate phosphatase: Rta_28620, gph (Rta_35860), Rta_38110.
(3) Glycolate + Oxygen <=> Glyoxylate + Hydrogen peroxide (R00475, EC 1.1.3.15). Catalysed by glycolate dehydrogenase FAD-linked subunit: glcD (Rta_36670); glycolate dehydrogenase FAD-binding subunit: glcE (Rta_01530); glycolate dehydrogenase iron-sulfur subunit: gclF (Rta_01540).
(4) Hydrogen peroxide => Oxygen. 2 Hydrogen peroxide <=> Oxygen + 2 H2O (R00009, EC 1.11.1.6). Catalysed by catalase: Rta_06380, katE (Rta_20230), katE (Rta_33070), katE (Rta_35880).
(5) From the product of step 3: Glyoxylate + L-Glutamate => 2-Oxoglutarate + Glycine. Glycine + 2-Oxoglutarate <=> Glyoxylate + L-Glutamate (R00372, EC 2.6.1.44, 2.6.1.-). Catalysed by alanine-glyoxylate transaminase / serine-glyoxylate transaminase / serine-pyruvate transaminase: Rta_16260; 2-aminoadipate transaminase: Rta_05390, Rta_16800.
* Alternative to step 5: Glyoxylate => Glycine. L-Alanine + Glyoxylate <=> Pyruvate + Glycine (R00369, EC 2.6.1.44, 2.6.1.-). Catalysed by alanine-glyoxylate transaminase / serine-glyoxylate transaminase / serine-pyruvate transaminase: Rta_16260; 2-aminoadipate transaminase: Rta_05390, Rta_16800.
(6) Glycine => L-Serine. 5,10-Methylenetetrahydrofolate + Glycine + H2O <=> Tetrahydrofolate + L-Serine (R00945, EC 2.1.2.1). Catalysed by glycine hydroxymethyltransferase: glyA (Rta_15320).
(7) L-Serine + Glyoxylate <=> Hydroxypyruvate + Glycine (R00588, EC 2.6.1.45). Catalysed by alanine-glyoxylate transaminase / serine-glyoxylate transaminase / serine-pyruvate transaminase: Rta_16260.
(8) Hydroxypyruvate => D-Glycerate. D-Glycerate + NAD+ <=> Hydroxypyruvate + NADH + H+ (R01388, EC 1.1.1.81). Catalysed by glyoxylate/hydroxypyruvate/2-ketogluconate reductase: tkrA (Rta_24600); glyoxylate/hydroxypyruvate reductase: Rta_06660. Alternatively: D-Glycerate + NADP+ <=> Hydroxypyruvate + NADPH + H+ (R01392, EC 1.1.1.79, 1.1.1.81). Catalysed by glyoxylate/hydroxypyruvate/2-ketogluconate reductase: tkrA; glyoxylate/hydroxypyruvate reductase: Rta_06660.
(9) D-Glycerate => 3-Phospho-D-glycerate. Reaction R01514. No gene is listed for this step.
(10) From the product of step 7: Glycine => Ammonia. Glycine + Tetrahydrofolate + NAD+ <=> 5,10-Methylenetetrahydrofolate + Ammonia + CO2 + NADH + H+ (R01221, EC 1.4.1.27). Catalysed by glycine cleavage system P protein (glycine dehydrogenase): gcvP (Rta_14660); dihydrolipoyl dehydrogenase: lpd (Rta_10510), Rta_18700, Rta_18810; glycine cleavage system T protein (aminomethyltransferase): gcvT (Rta_14680); glycine cleavage system H protein: gcvH (Rta_14670).

Propanoyl-CoA metabolism, propanoyl-CoA => succinyl-CoA (module M00741, partly present):
(1) Propanoyl-CoA => (S)-Methylmalonyl-CoA. ATP + Propanoyl-CoA + HCO3- <=> ADP + Orthophosphate + (S)-Methylmalonyl-CoA (R01859, EC 6.4.1.3). Catalysed by propionyl-CoA carboxylase alpha subunit: accA (Rta_18270); propionyl-CoA carboxylase beta subunit: Rta_18250.
(2) (S)-Methylmalonyl-CoA => (R)-Methylmalonyl-CoA. Reaction R02765. No gene is listed for this step.
(3) (R)-Methylmalonyl-CoA <=> Succinyl-CoA (R00833, EC 5.4.99.2). Catalysed by methylmalonyl-CoA mutase: Rta_18230.

Further reactions:
* Acetyl-CoA => Acetoacetyl-CoA. 2 Acetyl-CoA <=> CoA + Acetoacetyl-CoA (R00238, EC 2.3.1.9). Catalysed by acetyl-CoA C-acetyltransferase: Rta_05680, Rta_18100.
* Acetoacetyl-CoA => (R)-3-Hydroxybutanoyl-CoA. (R)-3-Hydroxybutanoyl-CoA + NADP+ <=> Acetoacetyl-CoA + NADPH + H+ (R01977, EC 1.1.1.36). Catalysed by acetoacetyl-CoA reductase: phbB (Rta_18110).
* Formate <=> CO2. Formate + NAD+ <=> H+ + CO2 + NADH (R00519, EC 1.17.1.9). Catalysed by formate dehydrogenase major subunit: fdhF (Rta_30510), Rta_30590; formate dehydrogenase iron-sulfur subunit: fdhB (Rta_30500); formate dehydrogenase subunit gamma: Rta_30480; formate dehydrogenase beta subunit: Rta_30600.
* Glycolate <=> Glyoxylate. Glycolate + NADP+ <=> Glyoxylate + NADPH + H+ (R00465, EC 1.1.1.79). Catalysed by glyoxylate/hydroxypyruvate/2-ketogluconate reductase: tkrA; glyoxylate/hydroxypyruvate reductase: Rta_06660.
* Glycolate => Glyoxylate. Glycolate + Acceptor <=> Glyoxylate + Reduced acceptor (R00476, EC 1.1.99.14). Catalysed by glycolate dehydrogenase FAD-linked subunit: glcD; glycolate dehydrogenase FAD-binding subunit: glcE; glycolate dehydrogenase iron-sulfur subunit: gclF.
* L-Glutamate => L-Glutamine. ATP + L-Glutamate + Ammonia <=> ADP + Orthophosphate + L-Glutamine (R00253, EC 6.3.1.2). Catalysed by glutamine synthetase: glnA (Rta_14420), Rta_17990, Rta_37590.
* D-Glycerate <=> 2-Hydroxy-3-oxopropanoate. D-Glycerate + NAD+ <=> 2-Hydroxy-3-oxopropanoate + NADH + H+ (R01745, EC 1.1.1.60). Catalysed by 2-hydroxy-3-oxopropionate reductase: Rta_27120.
* D-Glycerate <=> 2-Hydroxy-3-oxopropanoate. D-Glycerate + NADP+ <=> 2-Hydroxy-3-oxopropanoate + NADPH + H+ (R01747, EC 1.1.1.60). Catalysed by 2-hydroxy-3-oxopropionate reductase: Rta_27120.
* D-Glycerate => 2-Phospho-D-glycerate. D-Glycerate + ATP <=> 2-Phospho-D-glycerate + ADP (R08572, EC 2.7.1.165). Catalysed by glycerate 2-kinase: ttuD (Rta_32530).
* Acetate => Acetyl-CoA. ATP + Acetate + CoA <=> AMP + Diphosphate + Acetyl-CoA (R00235, EC 6.2.1.1). Catalysed by acetyl-CoA synthetase: Rta_10430, acsA (Rta_15940).
* 4-Hydroxy-2-oxoglutarate <=> Pyruvate + Glyoxylate (R00470, EC 4.1.3.42). Catalysed by 2-dehydro-3-deoxyphosphogluconate aldolase / (4S)-4-hydroxy-2-oxoglutarate aldolase: eda (Rta_11350).
* N-Formylderivatives => Formate. 10-Formyltetrahydrofolate + H2O <=> Formate + Tetrahydrofolate (R00944, EC 3.5.1.10). Catalysed by formyltetrahydrofolate deformylase: purU (Rta_36630).
* N-Formylderivatives => Formate. L-Formylkynurenine + H2O <=> Formate + L-Kynurenine (R01959, EC 3.5.1.9). Catalysed by arylformamidase: Rta_27910.
* meso-Tartaric acid <=> 2-Hydroxy-3-oxosuccinate. meso-Tartaric acid + NAD+ <=> 2-Hydroxy-3-oxosuccinate + NADH + H+ (R02545, EC 1.1.1.93). Catalysed by tartrate dehydrogenase/decarboxylase / D-malate dehydrogenase: ttuC (Rta_05880), Rta_24470.
* (R,R)-Tartaric acid <=> 2-Hydroxy-3-oxosuccinate. (R,R)-Tartaric acid + NAD+ <=> 2-Hydroxy-3-oxosuccinate + NADH + H+ (R06180, EC 1.1.1.93). Catalysed by tartrate dehydrogenase/decarboxylase / D-malate dehydrogenase: ttuC, Rta_24470.

Compounds on the reference map, across all species:
Oxygen; CO2; Ammonia; Pyruvate; Acetyl-CoA; L-Glutamate; 2-Oxoglutarate; Hydrogen peroxide; Acetate; Oxaloacetate; Glycine; Succinate; Glyoxylate; Formate; L-Glutamine; L-Serine; Succinyl-CoA; Propanoyl-CoA; Glycerone phosphate; Butanoyl-CoA; (S)-Malate; Citrate; Glycolate; Hydroxypyruvate; 3-Phospho-D-glycerate; Oxalate; D-Glycerate; Glycolaldehyde; Isocitrate; Oxalyl-CoA; Acetoacetyl-CoA; cis-Aconitate; meso-Tartaric acid; 2-Phospho-D-glycerate; (S)-Methylmalonyl-CoA; Formyl-CoA; Crotonoyl-CoA; Pentanoyl-CoA; (R,R)-Tartaric acid; Dihydroxyfumarate; 2-Phosphoglycolate; 4-Hydroxy-2-oxoglutarate; 2-Hydroxy-3-oxopropanoate; D-Ribulose 1,5-bisphosphate; (R)-Methylmalonyl-CoA; Ethylene glycol; Mesaconate; 3-Ethylmalate; 3-Oxalomalate; 3-Propylmalate; Formyl phosphate; 2-Hydroxy-3-oxoadipate; 2-Hydroxy-3-oxosuccinate; trans-2,3-Epoxysuccinate; (R)-3-Hydroxybutanoyl-CoA; L-threo-3-Methylaspartate; L-Malyl-CoA; L-erythro-3-Methylmalyl-CoA; 2-Methylfumaryl-CoA; N-Formylderivatives; (2S)-Ethylmalonyl-CoA; (2S)-Methylsuccinyl-CoA; (2R)-Ethylmalonyl-CoA; D-Ribulose 1-phosphate

Modules complete in this genome:
* Glyoxylate cycle (M00012)
* Glycine cleavage system (M00621)

Related pathways:
* Glycolysis / Gluconeogenesis; Citrate cycle (TCA cycle); Pentose phosphate pathway; Ascorbate and aldarate metabolism; Fatty acid degradation; Purine metabolism; Alanine, aspartate and glutamate metabolism; Glycine, serine and threonine metabolism; Pyruvate metabolism; Carbon fixation by Calvin cycle; Vitamin B6 metabolism; Nitrogen metabolism
